Chromatin organisation > post-translational histone modification > histone methylation > lysine methylation > histone H3K36 methylation > histone H3K36 methylation reader (EML)
Beta vulgaris subsp. vulgaris, MapMan bin assignment (MapMan store resource 534)

Identifier: 12.3.1.1.9.2
Parent bin: Chromatin organisation > post-translational histone modification > histone methylation > lysine methylation > histone H3K36 methylation

Genes assigned to this bin (4):
bv3_060360_gwzg, bv4_071730_jjxm, bv6_141460_fcad, bv6_149740_rwgu
